DNA replication - Halotia branconii
KEGG pathway hbq03030
Organism: Halotia branconii (Prokaryotes > Bacteria > Cyanobacteriota > Halotia)
Genes are placed on KEGG's reference pathway by orthology. The organism may not use every step.
Class: Genetic Information Processing > Replication and repair

Genes:
  QI031_12225: DNA polymerase III subunit alpha [K02337; EC 2.7.7.7]
  QI031_13405: trans-splicing intein-formed DNA polymerase III subunit alpha C-terminal partner DnaE-C [K02337; EC 2.7.7.7]
  QI031_03685: DNA polymerase III subunit gamma/tau [K02343; EC 2.7.7.7]
  QI031_09760: DNA polymerase III subunit delta' [K02341; EC 2.7.7.7]
  holA (QI031_06435): DNA polymerase III subunit delta [K02340; EC 2.7.7.7]
  dnaN (QI031_14910): DNA polymerase III subunit beta [K02338; EC 2.7.7.7]
  dnaB (QI031_14565): replicative DNA helicase [K02314; EC 5.6.2.3]
  dnaG (QI031_30135): DNA primase [K02316; EC 2.7.7.101]
  QI031_10305: single-stranded DNA-binding protein [K03111]
  rnhA (QI031_10485): ribonuclease HI [K03469; EC 3.1.26.4]
  QI031_02600: ribonuclease HII [K03470; EC 3.1.26.4]
  ligA (QI031_12685): NAD-dependent DNA ligase LigA [K01972; EC 6.5.1.2]
